Cytoskeleton organisation > microfilament network > actin polymerisation > SCAR/WAVE ARP2/3-activating complex > component ABIL
Marchantia polymorpha, MapMan bin assignment (PLAZA 5.0)

Identifier: 20.2.2.2.5
Parent bin: Cytoskeleton organisation > microfilament network > actin polymerisation > SCAR/WAVE ARP2/3-activating complex

Genes assigned to this bin (1):
- Mapoly0024s0078
